Ether lipid metabolism - Shewanella pealeana
KEGG pathway spl00565
Organism: Shewanella pealeana (Prokaryotes > Bacteria > other Gammaproteobacteria > Shewanella)
Genes are placed on KEGG's reference pathway by orthology. The organism may not use every step.
Class: Metabolism > Lipid metabolism

## Reactions
* O-1-Alk-1-enyl-2-acyl-sn-glycero-3-phosphoethanolamine => 1-(1-Alkenyl)-sn-glycero-3-phosphoethanolamine. O-1-Alk-1-enyl-2-acyl-sn-glycero-3-phosphoethanolamine + H2O <=> 1-(1-Alkenyl)-sn-glycero-3-phosphoethanolamine + Carboxylate (R07379, EC 3.1.1.4). Catalysed by phospholipase A1/A2: Spea_0661, Spea_2290.
* 1-Radyl-2-acyl-sn-glycero-3-phosphocholine => 1-Organyl-2-lyso-sn-glycero-3-phosphocholine. 1-Radyl-2-acyl-sn-glycero-3-phosphocholine + H2O <=> 1-Organyl-2-lyso-sn-glycero-3-phosphocholine + Carboxylate (R07387, EC 3.1.1.4). Catalysed by phospholipase A1/A2: Spea_0661, Spea_2290.
